Protein ubiquitination in Malassezia pachydermatis

Class: Protein modification. Proteins placed by automatic annotation (unreviewed entries).

Other members. Genes: Malapachy_2230 (A0A0M8MN30), Malapachy_1087 (A0A0M8MNB8), Malapachy_3651 (A0A0M8MPE0), Malapachy_2776 (A0A0M8MRW6), Malapachy_0392 (A0A0M8MSC9), Malapachy_0151 (A0A0M8MTL4), Malapachy_0163 (A0A0M8MTR2), Malapachy_1924 (A0A0M8MTT4), Malapachy_0681 (A0A0M8MUA9), Malapachy_3741 (A0A0M9VPF1), Malapachy_2461 (A0A0M9VQA0), Malapachy_3174 (A0A0M9VRB3), Malapachy_2918 (A0A0N0RSQ1)
